Organism: Falsochrobactrum shanghaiense. Proteins placed by automatic annotation (unreviewed entries).

Sub-pathway: D-alanine from L-alanine
Step 1 of 1: alanine racemase (EC 5.1.1.1). Genes: alr (DKP76_14155, A0A316JPX2)
  L-alanine = D-alanine [RHEA:20249]

Pathway: D-alanine biosynthesis (amino-acid biosynthesis) in Falsochrobactrum shanghaiense.
